Organism: Davidia involucrata
Source: MapMan bin assignment (PLAZA 5.0)

Subunit beta (2):
Dinv12239, Dinv37792

Subunit gamma (3):
Dinv23531, Dinv23532, Dinv42069

Subunit delta (2):
Dinv19419, Dinv29598

Subunit zeta (4):
Dinv04014, Dinv30697, Dinv32293, Dinv37896

MapMan bin: Vesicle trafficking > Golgi-ER retrograde trafficking > Coat protein I (COPI) coatomer machinery > coat protein complex > cargo adaptor F-subcomplex
Identifier: 22.2.1.1.4
Parent bin: Vesicle trafficking > Golgi-ER retrograde trafficking > Coat protein I (COPI) coatomer machinery > coat protein complex
Child terms with annotated genes: Vesicle trafficking > Golgi-ER retrograde trafficking > Coat protein I (COPI) coatomer machinery > coat protein complex > cargo adaptor F-subcomplex > subunit beta (2); Vesicle trafficking > Golgi-ER retrograde trafficking > Coat protein I (COPI) coatomer machinery > coat protein complex > cargo adaptor F-subcomplex > subunit gamma (3); Vesicle trafficking > Golgi-ER retrograde trafficking > Coat protein I (COPI) coatomer machinery > coat protein complex > cargo adaptor F-subcomplex > subunit delta (2); Vesicle trafficking > Golgi-ER retrograde trafficking > Coat protein I (COPI) coatomer machinery > coat protein complex > cargo adaptor F-subcomplex > subunit zeta (4)
